L-histidine degradation into L-glutamate in Paraburkholderia ribeironis

Class: Amino-acid degradation. Proteins placed by automatic annotation (unreviewed entries).

Sub-pathway: N-formimidoyl-L-glutamate from L-histidine
Step 1 of 3: histidine ammonia-lyase (EC 4.3.1.3). Genes: hutH (BN2475_400091, A0A1N7S7X0)
  L-histidine = trans-urocanate + NH4(+) [RHEA:21232]
Step 2 of 3: urocanate hydratase (EC 4.2.1.49). Genes: hutU (BN2475_400089, A0A1N7S703)
  4-imidazolone-5-propanoate = trans-urocanate + H2O [RHEA:13101]
Step 3 of 3: imidazolonepropionase (EC 3.5.2.7). Genes: hutI (BN2475_400087, A0A1N7S6R7)
  4-imidazolone-5-propanoate + H2O = N-formimidoyl-L-glutamate [RHEA:23660]
